Erythropoietin activates Phosphoinositide-3-kinase (PI3K)

Organism: Rattus norvegicus
Source: Reactome R-RNO-9027276; GO: positive regulation of phosphatidylinositol 3-kinase/protein kinase B signal transduction (GO:0051897)

Inferred computationally, by protein orthology, from the curated human pathway; names of forms and residue numbers follow that pathway's proteins.

Evidence (PubMed): 25887776, 12506011, 15149544

Parent pathway: Signaling by Erythropoietin

Steps, following the curated links (steps without a link are placed after those that make their inputs):

Step 1. EPO:phospho-EPOR:phospho-JAK2:LYN:IRS2 binds GAB1
GAB1 [cytosol] + EPO:p-8Y-EPOR:p-12Y-JAK2:LYN:IRS2 [plasma membrane] → EPO:p-8Y-EPOR:p-12Y-JAK2:LYN:IRS2:GAB1 [plasma membrane]
Where:
  EPO:p-8Y-EPOR:p-12Y-JAK2:LYN:IRS2 = complex of EPO, p-8Y-EPOR:p-12Y-JAK2:LYN:IRS2
  p-8Y-EPOR:p-12Y-JAK2:LYN:IRS2 = complex of 2 IRS2, 2 p-12Y-JAK2 (Jak2), 2 phospho-Epor, 2 Lyn
  p-12Y-JAK2 (Jak2): with O4'-phospho-L-tyrosine at 868, O4'-phospho-L-tyrosine at 966, O4'-phospho-L-tyrosine at 972, O4'-phospho-L-tyrosine at 1008, O4'-phospho-L-tyrosine at 813, O4'-phospho-L-tyrosine at 119, O4'-phospho-L-tyrosine at 221, O4'-phospho-L-tyrosine at 372, O4'-phospho-L-tyrosine at 373, O4'-phospho-L-tyrosine at 570, O4'-phospho-L-tyrosine at 637, O4'-phospho-L-tyrosine at 1007
  phospho-Epor: with O4'-phospho-L-tyrosine at 368, O4'-phospho-L-tyrosine at 426, O4'-phospho-L-tyrosine at 454, O4'-phospho-L-tyrosine at 456, O4'-phospho-L-tyrosine at 468, O4'-phospho-L-tyrosine at 485, O4'-phospho-L-tyrosine at 489, O4'-phospho-L-tyrosine at 504
  EPO:p-8Y-EPOR:p-12Y-JAK2:LYN:IRS2:GAB1 = complex of GAB1, EPO:p-8Y-EPOR:p-12Y-JAK2:LYN:IRS2
Evidence (PubMed): 15644415, 10455108, 12506011

Step 2. JAK2 phosphorylates GAB1 in EPO:phospho-EPOR:phospho-JAK2:LYN:IRS2:GAB1
EPO:p-8Y-EPOR:p-12Y-JAK2:LYN:IRS2:GAB1 [plasma membrane] + ATP [cytosol] → EPO:p-8Y-EPOR:p-12Y-JAK2:LYN:IRS2:p-Y-GAB1 [plasma membrane] + ADP [cytosol]
Enzyme or catalyst: EPO:p-8Y-EPOR:p-12Y-JAK2:LYN:IRS2:GAB1 [plasma membrane], protein tyrosine kinase activity (active unit: p-12Y-JAK2 (Jak2)) (EC 2.7.10.2)
Where:
  EPO:p-8Y-EPOR:p-12Y-JAK2:LYN:IRS2:p-Y-GAB1 = complex of EPO:p-8Y-EPOR:p-12Y-JAK2:LYN:IRS2, phospho-Gab1 {O4'-phospho-L-tyrosine}
Evidence (PubMed): 10455108, 19665053, 12506011, 10194437
Followed by: step 3

Step 3. EPO:phospho-EPOR:phospho-JAK2:LYN:IRS2:phospho-GAB1 binds PI3K
PI3K alpha, gamma [cytosol] + EPO:p-8Y-EPOR:p-12Y-JAK2:LYN:IRS2:p-Y-GAB1 [plasma membrane] → EPO:p-8Y-EPOR:p-12Y-JAK2:LYN:IRS2:p-Y-GAB1:PI3K [plasma membrane]
Where:
  PI3K alpha, gamma = any of PIK3CA:PIK3R1, PIK3CB:PIK3R1, PIK3CD:PIK3R1, PIK3CG:PIK3R5
  PIK3CA:PIK3R1 = complex of PIK3R1, PIK3CA
  PIK3CB:PIK3R1 = complex of PIK3R1, Pik3cb
  PIK3CD:PIK3R1 = complex of PIK3R1, PIK3CD
  PIK3CG:PIK3R5 = complex of PIK3R5, PIK3CG
  EPO:p-8Y-EPOR:p-12Y-JAK2:LYN:IRS2:p-Y-GAB1:PI3K = complex of PI3K alpha, gamma, EPO:p-8Y-EPOR:p-12Y-JAK2:LYN:IRS2:p-Y-GAB1
Evidence (PubMed): 10455108, 12506011, 10194437
Followed by: step 6

Step 4. EPO:phospho-EPOR:phospho-JAK2:LYN:IRS2 phosphorylates IRS2
ATP [cytosol] + EPO:p-8Y-EPOR:p-12Y-JAK2:LYN:IRS2 [plasma membrane] → EPO:p-8Y-EPOR:p-12Y-JAK2:LYN:p-Y-IRS2 [plasma membrane] + ADP [cytosol]
Enzyme or catalyst: EPO:p-8Y-EPOR:p-12Y-JAK2:LYN:IRS2 [plasma membrane], protein tyrosine kinase activity (EC 2.7.10.2)
Where:
  EPO:p-8Y-EPOR:p-12Y-JAK2:LYN:p-Y-IRS2 = complex of EPO, p-8Y-EPOR:p-12Y-JAK2:LYN:p-Y-IRS2
  p-8Y-EPOR:p-12Y-JAK2:LYN:p-Y-IRS2 = complex of 2 phospho-Irs2, 2 p-12Y-JAK2 (Jak2), 2 phospho-Epor, 2 Lyn
  phospho-Irs2: with O4'-phospho-L-tyrosine
Evidence (PubMed): 9334184, 12506011
Followed by: step 5

Step 5. EPO:phospho-EPOR:phospho-JAK2:LYN:phospho-IRS2 binds PI3K
PI3K alpha, gamma [cytosol] + EPO:p-8Y-EPOR:p-12Y-JAK2:LYN:p-Y-IRS2 [plasma membrane] → EPO:p-8Y-EPOR:p-12Y-JAK2:LYN:p-Y-IRS2:PI3K [plasma membrane]
Where:
  EPO:p-8Y-EPOR:p-12Y-JAK2:LYN:p-Y-IRS2:PI3K = complex of PI3K alpha, gamma, EPO:p-8Y-EPOR:p-12Y-JAK2:LYN:p-Y-IRS2
Evidence (PubMed): 11598010, 12506011
Followed by: step 6

Step 6. EPOR-associated PI3K phosphorylates PIP2 to PIP3
ATP [cytosol] + PIP2 [plasma membrane] → PIP3 [plasma membrane] + ADP [cytosol]
Enzyme or catalyst: PI3K bound to EPOR [plasma membrane], 1-phosphatidylinositol-4,5-bisphosphate 3-kinase activity (active unit: PI3K alpha, gamma) (EC 2.7.1.153)
Where:
  PIP2 = 1-phosphatidyl-1D-myo-inositol 4,5-bisphosphate(5-)
  PIP3 = 1-phosphatidyl-1D-myo-inositol 3,4,5-trisphosphate(7-)
  PI3K bound to EPOR = any of EPO:p-8Y-EPOR:p-12Y-JAK2:LYN:IRS2:p-Y-GAB1:PI3K, EPO:p-8Y-EPOR:p-12Y-JAK2:LYN:p-Y-IRS2:PI3K, EPO:p-8Y-EPOR:p-12Y-JAK2:LYN:IRS2:PI3K
  EPO:p-8Y-EPOR:p-12Y-JAK2:LYN:IRS2:PI3K = complex of PI3K alpha, gamma, EPO:p-8Y-EPOR:p-12Y-JAK2:LYN:IRS2
Evidence (PubMed): 11598010, 12506011, 15149544

Genes (12): Epo, Epor, Gab1, Irs2, Jak2, Lyn, Pik3ca, Pik3cb, Pik3cd, Pik3cg, Pik3r1, Pik3r5